Organism: Saccharum spontaneum
Source: MapMan bin assignment (PLAZA 5.0)

Component BRF1 (4):
Sspon.07G0003080-1A, Sspon.07G0003080-2B, Sspon.07G0003080-3C, Sspon.07G0003080-4D

Component BDP1 (5):
Sspon.06G0012650-1A, Sspon.06G0012650-2B, Sspon.06G0012650-3D, Sspon.06G0012720-1A, Sspon.06G0012730-1A

MapMan bin: RNA biosynthesis > RNA polymerase III-dependent transcription > TFIIIb transcription factor complex
Identifier: 15.4.3
Parent bin: RNA biosynthesis > RNA polymerase III-dependent transcription
Child terms with annotated genes: RNA biosynthesis > RNA polymerase III-dependent transcription > TFIIIb transcription factor complex > component BRF1 (4); RNA biosynthesis > RNA polymerase III-dependent transcription > TFIIIb transcription factor complex > component BDP1 (5)
